# Other types of O-glycan biosynthesis - Streptomyces laculatispora
KEGG pathway slai00514
Organism: Streptomyces laculatispora (Prokaryotes > Bacteria > Actinomycetota > Streptomyces)
Derived from the reference map by orthology, which does not show that the pathway is active here.
Only part of this genome's gene assignments is listed here.
Class: Metabolism > Glycan biosynthesis and metabolism

O-linked glycosylation is the attachment of monosaccharides to the hydroxyl groups of amino acids, mostly serine and threonine, and is found in eukaryotes, archaea and bacteria. O-glycans exhibit diverse types of modifications where the innermost monosaccharide is N-acetylgalactosamine (map00512), mannose in mammals (map00515), and others (this map) including N-acetylglucosamine, fucose, glucose, galactose, mannose in yeast and arabinose in plants.

Reactions:
* Dolichyl phosphate D-mannose + [Protein]-L-serine <=> Dolichyl phosphate + G13027 (R07620, EC 2.4.1.109). Catalysed by dolichyl-phosphate-mannose-protein mannosyltransferase: P8A22_23295.
